Organism: Martinezella paranaensis. Proteins placed by automatic annotation (unreviewed entries).

Other members. Genes: lspA (GGD50_003807, A0A7W9D2D8)

Pathway: lipoprotein biosynthesis (signal peptide cleavage) (protein modification) in Martinezella paranaensis.
